# Riboflavin metabolism - Theileria parva
KEGG pathway tpv00740
Organism: Theileria parva (Eukaryotes > Protists > Alveolates > Apicomplexans)
Derived from the reference map by orthology, which does not show that the pathway is active here.
Class: Metabolism > Metabolism of cofactors and vitamins

Reactions:
Riboflavin => FMN. ATP + Riboflavin <=> ADP + FMN (R00549, EC 2.7.1.26). Catalysed by riboflavin kinase / FMN hydrolase: TP01_0503.
FMN => FAD. ATP + FMN <=> Diphosphate + FAD (R00161, EC 2.7.7.2). Catalysed by FAD synthetase: TP03_0087.
FMN => Riboflavin. FMN + H2O <=> Riboflavin + Orthophosphate (R00548, EC 3.1.3.102, 3.1.3.2). Catalysed by tartrate-resistant acid phosphatase type 5: TP03_0512; riboflavin kinase / FMN hydrolase: TP01_0503.
